# Teichoic acid biosynthesis - Thermosediminibacter oceani
KEGG pathway toc00552
Organism: Thermosediminibacter oceani (Prokaryotes > Bacteria > Clostridia > Thermosediminibacter)
Derived from the reference map by orthology, which does not show that the pathway is active here.
Class: Metabolism > Glycan biosynthesis and metabolism

Reactions
- di-trans,poly-cis-Undecaprenyl diphosphate => di-trans,poly-cis-Undecaprenyl phosphate. di-trans,poly-cis-Undecaprenyl diphosphate + H2O <=> di-trans,poly-cis-Undecaprenyl phosphate + Orthophosphate (R05627, EC 3.6.1.27). Catalysed by undecaprenyl-diphosphatase: Toce_1647; undecaprenyl-diphosphatase: Toce_1761.
- UDP-N-acetyl-D-glucosamine + di-trans,poly-cis-Undecaprenyl phosphate => N-Acetyl-alpha-D-glucosaminyl-diphospho-ditrans,octacis-undecaprenol. UDP-N-acetyl-D-glucosamine + di-trans,poly-cis-Undecaprenyl phosphate <=> N-Acetyl-alpha-D-glucosaminyl-diphospho-ditrans,octacis-undecaprenol + UMP (R12859, EC 2.7.8.33). Catalysed by UDP-GlcNAc:undecaprenyl-phosphate/decaprenyl-phosphate GlcNAc-1-phosphate transferase: Toce_1276.
- N-Acetyl-alpha-D-glucosaminyl-diphospho-ditrans,octacis-undecaprenol + UDP-N-acetyl-D-mannosamine => N-Acetyl-beta-D-mannosaminyl-(1->4)-N-acetyl-alpha-D-glucosaminyl-diphospho-ditrans,octacis-undecaprenol. UDP-N-acetyl-D-mannosamine + N-Acetyl-alpha-D-glucosaminyl-diphospho-ditrans,octacis-undecaprenol <=> N-Acetyl-beta-D-mannosaminyl-(1->4)-N-acetyl-alpha-D-glucosaminyl-diphospho-ditrans,octacis-undecaprenol + UDP (R06129, EC 2.4.1.187). Catalysed by N-acetylglucosaminyldiphosphoundecaprenol N-acetyl-beta-D-mannosaminyltransferase: Toce_1704.
- UDP-D-glucose + 1,2-Diacyl-sn-glycerol => beta-Glc-DAG. UDP-D-glucose + 1,2-Diacyl-sn-glycerol <=> UDP + beta-Glc-DAG (R12898, EC 2.4.1.315). Catalysed by processive 1,2-diacylglycerol beta-glucosyltransferase: Toce_1869.
- UDP-D-glucose + beta-Glc-DAG => Glc2-DAG. UDP-D-glucose + beta-Glc-DAG <=> UDP + Glc2-DAG (R12899, EC 2.4.1.315). Catalysed by processive 1,2-diacylglycerol beta-glucosyltransferase: Toce_1869.

Other genes on the map
- Toce_0770: cell envelope-related transcriptional attenuator [K01005; EC 2.7.8.-]
